L-serine biosynthesis in Faecalibacter macacae

Class: Amino-acid biosynthesis. Proteins placed by automatic annotation (unreviewed entries).

Sub-pathway: L-serine from 3-phospho-D-glycerate
Step 2 of 3: phosphoserine transaminase (EC 2.6.1.52). Genes: serC (EAH69_10510, A0A3L9M5C0)
  O-phospho-L-serine + 2-oxoglutarate = 3-phosphooxypyruvate + L-glutamate [RHEA:14329]
  4-(phosphooxy)-L-threonine + 2-oxoglutarate = (R)-3-hydroxy-2-oxo-4-phosphooxybutanoate + L-glutamate [RHEA:16573]
